One subsystem of EMBL GEMs Desulfacinum infernum DSM 9756, a genome-scale metabolic model of Desulfacinum infernum DSM 9756: 4 reactions and 4 genes.
The model file names no subsystems; reactions are grouped by the subsystem or pathway that their identifiers have in BiGG, VMH, KEGG or MetaCyc, so a group may be only a fragment of its pathway.

1. Malic enzyme (NAD), EC 1.1.1.39
   L-Malate + NAD+ → CO2 + NADH + Pyruvate  (cytosol)
   Genes: WP_084076390.1

2. Inorganic diphosphatase, EC 3.6.1.1
   H2O + Diphosphate → H+ + 2 Phosphate  (cytosol)
   Genes: WP_073036588.1 or WP_073037289.1

3. Inorganic triphosphatase, EC 3.6.1.25
   H2O + Inorganic triphosphate → H+ + Phosphate + Diphosphate  (cytosol)
   Genes: WP_073036588.1 or WP_073037289.1

4. Phosphoenolpyruvate carboxykinase, EC 4.1.1.49
   ATP + Oxaloacetate → ADP + CO2 + Phosphoenolpyruvate  (cytosol)
   Genes: WP_073040712.1

Genes: WP_084076390.1, WP_073036588.1, WP_073037289.1, WP_073040712.1

Subsystem: Anaplerotic Reactions